Organism: Miscanthus sinensis
Source: MapMan bin assignment (PLAZA 5.0)

Genes assigned to this bin (1):
- Misin07G536800

MapMan bin: Protein biosynthesis > translation initiation > Pre-Initiation Complex (PIC) module > eIF2 Met-tRNA binding factor activity > eIF2-GDP recycling complex (eIF2B) > component eIF2B-epsilon
Identifier: 17.4.1.2.3.5
Parent bin: Protein biosynthesis > translation initiation > Pre-Initiation Complex (PIC) module > eIF2 Met-tRNA binding factor activity > eIF2-GDP recycling complex (eIF2B)
